Organism: Glycine max
Source: MapMan bin assignment (MapMan store resource 533)

Genes assigned to this bin (2):
- LOC100794821 (RNA-binding protein 28)
- LOC100791823 (RNA-binding protein 28)

MapMan bin: Protein biosynthesis > ribosome biogenesis > large ribosomal subunit (LSU) > LSU processome > pre-60S ribosomal subunit nuclear assembly > assembly factor (NOP4)
Identifier: 17.1.2.2.1.2
Parent bin: Protein biosynthesis > ribosome biogenesis > large ribosomal subunit (LSU) > LSU processome > pre-60S ribosomal subunit nuclear assembly
